Flavonoid biosynthesis

Organism: Cajanus cajan
Source: Plant Reactome R-CCA-1119531; GO: flavonoid biosynthetic process (GO:0009813)

Inferred computationally, by protein orthology, from the curated rice pathway; names of forms and residue numbers follow that pathway's proteins.

Part of: Secondary metabolism

Steps (the source gives no order):

1. Naringenin-chalcone synthase
Inputs: 4-coumaroyl-CoA + coumaroyl-CoA + 3 Mal-CoA
Outputs: apigenin + 3 CO2 + 4 CoA-SH
Compartment: cytosol
Enzyme or catalyst: Homologues of chalcone synthase (LOC_OS11G32650.1), naringenin-chalcone synthase activity (EC 2.3.1.74)
Where:
  Mal-CoA = malonyl-CoA(5-)
  CoA-SH = coenzyme A(4-)
  Homologues of chalcone synthase (LOC_OS11G32650.1) = any of C.cajan_38726, C.cajan_37423, C.cajan_20625

2. Naringenin 3-dioxygenase
Inputs: naringenin + O2 + 2OG
Outputs: CO2 + SUCCA + dihydrokaempferol
Compartment: cytosol
Enzyme or catalyst: naringenin,3-dioxygenase, flavanone 3-dioxygenase activity (EC 1.14.11.9)
Where:
  naringenin = (S)-naringenin
  2OG = 2-oxoglutarate(2-)
  SUCCA = succinate(2-)
  naringenin,3-dioxygenase = any of C.cajan_15133, C.cajan_43594

3. 4-coumaroyl-CoA+coumaroyl-CoA+malonyl-CoA+NADPH->isoliquiritigenin+coenzyme A+CO2+NADP++H2O
Inputs: 4-coumaroyl-CoA + coumaroyl-CoA + NADPH + 3 Mal-CoA + H+
Outputs: isoliquiritigenin + 3 CO2 + NADP+ + H2O + 4 CoA-SH
Compartment: cytosol
Enzyme or catalyst: Homologues of chalcone synthase (LOC_OS11G32650.1), acyltransferase activity, transferring groups other than amino-acyl groups (EC 2.3.1)

Members (5): C.cajan_15133, C.cajan_20625, C.cajan_37423, C.cajan_38726, C.cajan_43594